Organism: Homo sapiens

Components:
1. UNC13B (Protein unc-13 homolog B, UniProt O14795)
2. DIRAS1 (GTP-binding protein Di-Ras1, UniProt O95057)
3. SLC9A5 (Sodium/hydrogen exchanger 5, UniProt Q14940)
4. DIRAS2 (GTP-binding protein Di-Ras2, UniProt Q96HU8)
5. UNC13A (Protein unc-13 homolog A, UniProt Q9UPW8)

hu.MAP: huMAP3_12038.1
Evidence: machine learning method evidence used in automatic assertion (ECO:0008004)

Complex: Predicted complex DIRAS1-DIRAS2-SLC9A5-UNC13A and others
Complex Portal accession: CPX-22688